Lipid metabolism > lipid degradation > glycerol metabolism > glycerol-3-phosphatase
Ananas comosus, MapMan bin assignment (PLAZA 5.0)

Identifier: 5.7.4.1
Parent bin: Lipid metabolism > lipid degradation > glycerol metabolism

Genes assigned to this bin (1):
- Aco008257
